Protein lipoylation via endogenous pathway in Psychroflexus torquis ATCC 700755

Class: Protein modification. Proteins placed by automatic annotation (unreviewed entries).

Sub-pathway: protein N(6)-(lipoyl)lysine from octanoyl-[acyl-carrier-protein]
Step 1 of 2: lipoyl(octanoyl) transferase (EC 2.3.1.181). Genes: lipB (P700755_000853, K4IQS2)
  octanoyl-[ACP] + L-lysyl-[protein] = N(6)-octanoyl-L-lysyl-[protein] + holo-[ACP] + H(+) [RHEA:17665]
Step 2 of 2: lipoyl synthase (EC 2.8.1.8). Genes: lipA (P700755_000106, K4I9S6)
  [[Fe-S] cluster scaffold protein carrying a second [4Fe-4S](2+) cluster] + N(6)-octanoyl-L-lysyl-[protein] + 2 oxidized [2Fe-2S]-[ferredoxin] + 2 S-adenosyl-L-methionine + 4 H(+) = [[Fe-S] cluster scaffold protein] + N(6)-[(R)-dihydrolipoyl]-L-lysyl-[protein] + 4 Fe(3+) + 2 hydrogen sulfide + 2 5'-deoxyadenosine + 2 L-methionine + 2 reduced [2Fe-2S]-[ferredoxin] [RHEA:16585]
